UDP-N-acetyl-alpha-D-glucosamine biosynthesis in Luteitalea pratensis

Class: Nucleotide-sugar biosynthesis. Proteins placed by automatic annotation (unreviewed entries).

Sub-pathway: UDP-N-acetyl-alpha-D-glucosamine from N-acetyl-alpha-D-glucosamine 1-phosphate
Step 1 of 1: UDP-N-acetylglucosamine diphosphorylase (EC 2.7.7.23); glucosamine-1-phosphate N-acetyltransferase (EC 2.3.1.157). Genes: glmU (LuPra_00008, A0A143PGG3)
  N-acetyl-alpha-D-glucosamine 1-phosphate + UTP + H(+) = UDP-N-acetyl-alpha-D-glucosamine + diphosphate [RHEA:13509]
  alpha-D-glucosamine 1-phosphate + acetyl-CoA = N-acetyl-alpha-D-glucosamine 1-phosphate + CoA + H(+) [RHEA:13725]
